Coenzyme F420 biosynthesis in Agromyces cerinus subsp. cerinus

Class: Cofactor biosynthesis. Proteins placed by automatic annotation (unreviewed entries).

Member: phosphoenolpyruvate guanylyltransferase (EC 2.7.7.105). Genes: fbiD (SAMN05443544_1327, A0A1N6EP04)
  phosphoenolpyruvate + GTP + H(+) = enolpyruvoyl-2-diphospho-5'-guanosine + diphosphate [RHEA:30519]
